A KEGG organism pathway
Organism: Thermoproteus tenax (Prokaryotes > Archaea > Thermoproteota > Thermoproteus)
Genes are placed on KEGG's reference pathway by orthology. The organism may not use every step.

Reaction sequence 1
1) Acetyl-CoA => Pyruvate. 2 Reduced ferredoxin + Acetyl-CoA + CO2 + 2 H+ <=> 2 Oxidized ferredoxin + Pyruvate + CoA (R01196, EC 1.2.7.1, 1.2.7.11). Catalysed by pyruvate ferredoxin oxidoreductase alpha subunit: oorA (TTX_0209), oorA (TTX_1785), oorA (TTX_2034); pyruvate ferredoxin oxidoreductase beta subunit: oorB (TTX_0210), oorB (TTX_1786), oorB (TTX_2033); pyruvate ferredoxin oxidoreductase delta subunit: oorD (TTX_1784), oorD (TTX_2035); pyruvate ferredoxin oxidoreductase gamma subunit: oorC (TTX_1782), oorC (TTX_2036); 2-oxoglutarate/2-oxoacid ferredoxin oxidoreductase subunit alpha: oorCA (TTX_1455), oorCA (TTX_1758); 2-oxoglutarate/2-oxoacid ferredoxin oxidoreductase subunit beta: oorB (TTX_1454), oorB (TTX_1757).
2) Pyruvate => Phosphoenolpyruvate. ATP + Pyruvate + H2O <=> AMP + Phosphoenolpyruvate + Orthophosphate (R00199, EC 2.7.9.2). Catalysed by pyruvate, water dikinase: pps (TTX_0910).
3) Phosphoenolpyruvate => Oxaloacetate. Orthophosphate + Oxaloacetate <=> H2O + Phosphoenolpyruvate + CO2 (R00345, EC 4.1.1.31). Catalysed by phosphoenolpyruvate carboxylase: pepC-1 (TTX_1107), pepC-2 (TTX_1829).
4) Oxaloacetate => (S)-Malate. (S)-Malate + NAD+ <=> Oxaloacetate + NADH + H+ (R00342, EC 1.1.1.37). Catalysed by malate dehydrogenase: mdh (TTX_1427).
5) (S)-Malate <=> Fumarate. (S)-Malate <=> Fumarate + H2O (R01082, EC 4.2.1.2). Catalysed by fumarate hydratase subunit alpha: fumA_ttdA (TTX_1765); fumarate hydratase subunit beta: fumB_ttdB (TTX_1764); fumarate hydratase, class II: fumC (TTX_1295).
6) Fumarate <=> Succinate. Quinone + Succinate <=> Hydroquinone + Fumarate (R02164, EC 1.3.5.1). Catalysed by succinate dehydrogenase flavoprotein subunit: sdhA_frdA (TTX_0864), frdA (TTX_1104); succinate dehydrogenase iron-sulfur subunit: sdhB_frdB (TTX_0863), frdB (TTX_1105); succinate dehydrogenase cytochrome b subunit: sdhC_frdC (TTX_0862); succinate dehydrogenase subunit D: sdhD_frdD (TTX_0861).
7) Succinate => Succinyl-CoA. ATP + Succinate + CoA <=> ADP + Orthophosphate + Succinyl-CoA (R00405, EC 6.2.1.5). Catalysed by succinyl-CoA synthetase alpha subunit: sucD (TTX_0922); succinyl-CoA synthetase beta subunit: sucC (TTX_0921).
8) Succinyl-CoA => Succinate semialdehyde. Succinyl-CoA + NADPH + H+ <=> Succinate semialdehyde + NADP+ + CoA (R09280, EC 1.2.1.76). Catalysed by succinyl-CoA reductase: TTX_1101.
9) Succinate semialdehyde => 4-Hydroxybutanoic acid. 4-Hydroxybutanoic acid + NADP+ <=> Succinate semialdehyde + H+ + NADPH (R09281, EC 1.1.1.-). Catalysed by succinate semialdehyde reductase (NADPH): TTX_1106.
10) 4-Hydroxybutanoic acid => 4-Hydroxybutyryl-CoA. 4-Hydroxybutanoic acid + ATP + CoA <=> 4-Hydroxybutyryl-CoA + AMP + Diphosphate (R09279, EC 6.2.1.40). Catalysed by 4-hydroxybutyrate---CoA ligase (AMP-forming): acsA (TTX_1100).
11) 4-Hydroxybutyryl-CoA => Crotonoyl-CoA. 4-Hydroxybutyryl-CoA <=> Crotonoyl-CoA + H2O (R10782, EC 4.2.1.120). Catalysed by 4-hydroxybutyryl-CoA dehydratase / vinylacetyl-CoA-Delta-isomerase: TTX_1102.
12) Crotonoyl-CoA => (S)-3-Hydroxybutanoyl-CoA. (S)-3-Hydroxybutanoyl-CoA <=> Crotonoyl-CoA + H2O (R03026, EC 4.2.1.17). Catalysed by enoyl-CoA hydratase / 3-hydroxyacyl-CoA dehydrogenase: TTX_1028.
13) (S)-3-Hydroxybutanoyl-CoA => Acetoacetyl-CoA. (S)-3-Hydroxybutanoyl-CoA + NAD+ <=> Acetoacetyl-CoA + NADH + H+ (R01975, EC 1.1.1.35). Catalysed by enoyl-CoA hydratase / 3-hydroxyacyl-CoA dehydrogenase: TTX_1028.
14) Acetoacetyl-CoA => Acetyl-CoA. 2 Acetyl-CoA <=> CoA + Acetoacetyl-CoA (R00238, EC 2.3.1.9). Catalysed by acetyl-CoA C-acetyltransferase: acaB (TTX_0172), acaB-1 (TTX_0566), acaB-2 (TTX_0567), TTX_0886, acaB (TTX_1023), acaB (TTX_1111).

Reaction sequence 2 (genes listed for only part of it)
1) Acetyl-CoA => Pyruvate. Reaction R01196 (oorA, oorB, oorD, oorC, oorCA), as in step 1 of reaction sequence 1.
2) Pyruvate => Phosphoenolpyruvate. Reaction R00199 (pps), as in step 2 of reaction sequence 1. Alternatively: ATP + Pyruvate + Orthophosphate <=> AMP + Phosphoenolpyruvate + Diphosphate (R00206, EC 2.7.9.1). Catalysed by pyruvate, orthophosphate dikinase: ppdK (TTX_0683).
3) Phosphoenolpyruvate => Oxaloacetate. Reaction R00345 (pepC-1, pepC-2), as in step 3 of reaction sequence 1.
4) Oxaloacetate => (S)-Malate. Reaction R00342 (mdh), as in step 4 of reaction sequence 1.
5) (S)-Malate <=> Fumarate. Reaction R01082 (fumA_ttdA, fumB_ttdB, fumC), as in step 5 of reaction sequence 1.
6) Fumarate <=> Succinate. Reaction R02164 (sdhA_frdA, frdA, sdhB_frdB, frdB, sdhC_frdC, sdhD_frdD), as in step 6 of reaction sequence 1.
7) Succinate => Succinyl-CoA. Reaction R00405 (sucD, sucC), as in step 7 of reaction sequence 1.
8) Succinyl-CoA => 2-Oxoglutarate. 2 Reduced ferredoxin + Succinyl-CoA + CO2 + 2 H+ <=> 2 Oxidized ferredoxin + 2-Oxoglutarate + CoA (R01197, EC 1.2.7.11, 1.2.7.3). Catalysed by 2-oxoglutarate/2-oxoacid ferredoxin oxidoreductase subunit alpha: oorCA; 2-oxoglutarate/2-oxoacid ferredoxin oxidoreductase subunit beta: oorB.
9) 2-Oxoglutarate => Isocitrate. Isocitrate + NADP+ <=> 2-Oxoglutarate + CO2 + NADPH + H+ (R00267, EC 1.1.1.42). Catalysed by isocitrate dehydrogenase: icd (TTX_1489).
10) Isocitrate => cis-Aconitate. Isocitrate <=> cis-Aconitate + H2O (R01900, EC 4.2.1.3). Catalysed by aconitate hydratase: acn (TTX_0493).
11) cis-Aconitate => Citrate. Citrate <=> cis-Aconitate + H2O (R01325, EC 4.2.1.3). Catalysed by aconitate hydratase: acn.
12) Citrate => (3S)-Citryl-CoA. Reaction R01322. No gene is listed for this step.
13) (3S)-Citryl-CoA => Oxaloacetate + Acetyl-CoA. Reaction R00354. No gene is listed for this step.

Further reactions
Propenoyl-CoA => Propanoyl-CoA. Propanoyl-CoA + NADP+ <=> Propenoyl-CoA + NADPH + H+ (R00919, EC 1.3.1.84). Catalysed by acryloyl-coenzyme A reductase: adhP (TTX_1731).
10-Formyltetrahydrofolate => 5,10-Methenyltetrahydrofolate. 5,10-Methenyltetrahydrofolate + H2O <=> 10-Formyltetrahydrofolate + H+ (R01655, EC 3.5.4.9). Catalysed by methylenetetrahydrofolate dehydrogenase (NADP+) / methenyltetrahydrofolate cyclohydrolase: folD (TTX_1967).
5,10-Methenyltetrahydrofolate => 5,10-Methylenetetrahydrofolate. 5,10-Methylenetetrahydrofolate + NADP+ <=> 5,10-Methenyltetrahydrofolate + NADPH (R01220, EC 1.5.1.5). Catalysed by methylenetetrahydrofolate dehydrogenase (NADP+) / methenyltetrahydrofolate cyclohydrolase: folD.
Acetate => Acetyl-CoA. ATP + Acetate + CoA <=> AMP + Diphosphate + Acetyl-CoA (R00235, EC 6.2.1.1). Catalysed by acetyl-CoA synthetase: acs (TTX_0277), acs (TTX_0565), acs-2 (TTX_1117), acs (TTX_1437), acs-2 (TTX_1760).

This pathway is Carbon fixation pathways in prokaryotes - Thermoproteus tenax.
KEGG pathway ttn00720
Class: Metabolism > Energy metabolism

Carbon fixation is an important pathway for autotrophs living in various environments. Plants and cyanobacteria fix CO2 as organic compounds using solar energy mainly by the reductive pentose phosphate cycle (also called Calvin cycle, Calvin-Benson cycle, or Calvin-Benson-Bassham cycle). There are, at least, five additional carbon fixation pathways known to exist in autotrophic bacteria and archaea, which differ in reducing compounds, energy source, and oxygen sensitivity of enzymes. (i) The reductive citric acid cycle (Arnon-Buchanan cycle) is found in microaerophiles and anaerobes, such as green sulfur bacteria. In one complete turn of this cycle, four molecules of CO2 are fixed by the enzymes that are sensitive to oxygen, resulting in the production of one molecule of oxaloacetate, which is itself an intermediate of the cycle. (ii) The reductive acetyl-CoA pathway (Wood-Ljungdahl pathway) is found in strictly anaerobic bacteria and archaea (Proteobacteria, Planctomycetes, Spirochaetes, and Euryarchaeota), some of which are methane-forming. A bifunctional enzyme, carbon monoxide dehydrogenase/acetyl-CoA synthase, catalyzes the reactions from CO2 to CO and from CO2 to a methyl group, and then to generate acetyl-CoA. (iii) The 3-hydroxypropionate bicycle is found in some green non-sulphur bacteria of the family Chloroflexaceae. In one complete turn of this bicycle, three molecules of bicarbonate are converted into one molecule of pyruvate. In addition, this bicycle provides the secondary benefit of useful intermediates for biosynthesis: acetyl-CoA, glyoxylate, and succinyl-CoA. (iv) The hydroxypropionate-hydroxybutyrate cycle is found in aerobic Crenarchaeota, Acidianus, Metallosphaera, and Sulfolobales. Some of the intermediates and the carboxylation reactions are the same as in the 3-hydroxypropionate bicycle. One complete turn of this cycle generates two molecules of acetyl-CoA, one of which is reutilized in the the cycle and the other is removed for cell material biosynthesis. (v) The dicarboxylate-hydroxybutyrate cycle was named after its intermediates: succinate (a kind of dicarboxylate) and hydroxybutyrate. This cycle has been found only in Ignicoccus hospitals, a strictly anaerobic hyperthermophilic archaea. Recent genome study suggests that this cycle may exist in Desulfurococcales (to which Ignicoccus belongs) and Thermoproteales (a taxon close to the origin of archaea). The first half of the cycle, from acetyl-CoA to succinate-CoA, corresponds to the reductive citric acid cycle and the latter half of the cycle, from succinate-CoA to two molecules of acetyl-CoA, corresponds to the hydroxypropionate-hydroxybutyrate cycle.

Modules complete in this genome
Dicarboxylate-hydroxybutyrate cycle (M00374)
